L-threonine biosynthesis in Peptococcus niger

Class: Amino-acid biosynthesis. Proteins placed by automatic annotation (unreviewed entries).

Sub-pathway: L-threonine from L-aspartate
Step 1 of 5: aspartate kinase (EC 2.7.2.4). Genes: SAMN04489866_1074 (A0A1G6XJ54)
  L-aspartate + ATP = 4-phospho-L-aspartate + ADP [RHEA:23776]
Step 2 of 5: aspartate-semialdehyde dehydrogenase (EC 1.2.1.11). Genes: asd (SAMN04489866_101141, A0A1G6RW61)
  L-aspartate 4-semialdehyde + phosphate + NADP(+) = 4-phospho-L-aspartate + NADPH + H(+) [RHEA:24284]
Step 3 of 5: homoserine dehydrogenase (EC 1.1.1.3). Genes: SAMN04489866_1076 (A0A1G6XJ93)
  L-homoserine + NADP(+) = L-aspartate 4-semialdehyde + NADPH + H(+) [RHEA:15761]
Step 4 of 5: homoserine kinase (EC 2.7.1.39). Genes: thrB (SAMN04489866_1075, A0A1G6XJ53)
  L-homoserine + ATP = O-phospho-L-homoserine + ADP + H(+) [RHEA:13985]
